UDP-alpha-D-glucuronate biosynthesis in Lachnotalea glycerini

Class: Nucleotide-sugar biosynthesis. Proteins placed by automatic annotation (unreviewed entries).

Sub-pathway: UDP-alpha-D-glucuronate from UDP-alpha-D-glucose
Step 1 of 1: UDP-glucose 6-dehydrogenase (EC 1.1.1.22). Genes: CG710_008260 (A0A318ENC1)
  UDP-alpha-D-glucose + 2 NAD(+) + H2O = UDP-alpha-D-glucuronate + 2 NADH + 3 H(+) [RHEA:23596]
